Sec pathway in Gynuella sunshinyii YC6258

Genome GCF_000940805.1 (Gammaproteobacteria); 8 of 9 orthologous groups present.

- SecA, Preprotein translocase subunit SecA (COG0653): YC6258_RS10600 (WP_044616965.1, 910 aa)
- SecB, Preprotein translocase subunit SecB (COG1952): YC6258_RS08655 (WP_144407592.1, 157 aa)
- SecE, Preprotein translocase subunit SecE (COG0690): YC6258_RS25085 (WP_044619315.1, 123 aa)
- SecG, Protein translocase subunit SecG (COG1314): YC6258_RS23600 (WP_245626984.1, 140 aa)
- SecY, Preprotein translocase subunit SecY (COG0201): YC6258_RS24920 (WP_044619283.1, 437 aa)
- Srp, Signal recognition particle GTPase Srp/Ffh (COG0541): YC6258_RS14425 (WP_044617604.1, 464 aa)
- FtsY, Signal recognition particle GTPase FtsY (COG0552): YC6258_RS06585 (WP_044616315.1, 354 aa)
- YidC, Membrane protein insertase Oxa1/YidC/SpoIIIJ (COG0706): YC6258_RS02535 (WP_044615655.1, 559 aa)
Not found in this genome: Oxa1 (COG1422)
